Cell cycle organisation > DNA replication > telomere replication > telomere integrity maintenance complex > component TEN1
Capsicum annuum, MapMan bin assignment (PLAZA 5.0)

Identifier: 13.2.5.2.2
Parent bin: Cell cycle organisation > DNA replication > telomere replication > telomere integrity maintenance complex

Genes assigned to this bin (1):
- CAN.G14.12
